# Riboflavin metabolism - Hahella sp. KA22
KEGG pathway hahe00740
Organism: Hahella sp. KA22 (Prokaryotes > Bacteria > other Gammaproteobacteria > Hahella)
Genes are placed on KEGG's reference pathway by orthology. The organism may not use every step.
Only part of this genome's gene assignments is listed here.
Class: Metabolism > Metabolism of cofactors and vitamins

[Reactions]
GTP => 2,5-Diamino-6-(5-phospho-D-ribosylamino)pyrimidin-4(3H)-one. GTP + 4 H2O <=> Formate + 2,5-Diamino-6-(5-phospho-D-ribosylamino)pyrimidin-4(3H)-one + 2 Orthophosphate (R00425, EC 3.5.4.25). Catalysed by GTP cyclohydrolase II: ribA (ENC22_04635); 3,4-dihydroxy 2-butanone 4-phosphate synthase / GTP cyclohydrolase II: ribB (ENC22_25620).
2,5-Diamino-6-(5-phospho-D-ribosylamino)pyrimidin-4(3H)-one => 5-Amino-6-(5'-phosphoribosylamino)uracil. 2,5-Diamino-6-(5-phospho-D-ribosylamino)pyrimidin-4(3H)-one + H2O <=> 5-Amino-6-(5'-phosphoribosylamino)uracil + Ammonia (R03459, EC 3.5.4.26). Catalysed by diaminohydroxyphosphoribosylaminopyrimidine deaminase / 5-amino-6-(5-phosphoribosylamino)uracil reductase: ribD (ENC22_25630).
5-Amino-6-(5'-phosphoribosylamino)uracil => 5-Amino-6-(5'-phospho-D-ribitylamino)uracil. 5-Amino-6-(5'-phospho-D-ribitylamino)uracil + NADP+ <=> 5-Amino-6-(5'-phosphoribosylamino)uracil + NADPH + H+ (R03458, EC 1.1.1.193). Catalysed by diaminohydroxyphosphoribosylaminopyrimidine deaminase / 5-amino-6-(5-phosphoribosylamino)uracil reductase: ribD.
D-Ribulose 5-phosphate => L-3,4-Dihydroxybutan-2-one 4-phosphate. D-Ribulose 5-phosphate <=> L-3,4-Dihydroxybutan-2-one 4-phosphate + Formate (R07281, EC 4.1.99.12). Catalysed by 3,4-dihydroxy 2-butanone 4-phosphate synthase: ribB (ENC22_23495); 3,4-dihydroxy 2-butanone 4-phosphate synthase / GTP cyclohydrolase II: ribB.
Riboflavin => FMN. ATP + Riboflavin <=> ADP + FMN (R00549, EC 2.7.1.26). Catalysed by riboflavin kinase / FMN adenylyltransferase: ENC22_25535.
FMN => FAD. ATP + FMN <=> Diphosphate + FAD (R00161, EC 2.7.7.2). Catalysed by riboflavin kinase / FMN adenylyltransferase: ENC22_25535.
Reduced FMN => Dimethylbenzimidazole. Reduced FMN + Oxygen <=> Dimethylbenzimidazole + D-Erythrose 4-phosphate + H2O (R09083, EC 1.13.11.79). Catalysed by 5,6-dimethylbenzimidazole synthase: bluB (ENC22_28350).
Dimethylallyl diphosphate => Dimethylallyl phosphate. Dimethylallyl diphosphate + H2O <=> Dimethylallyl phosphate + Orthophosphate (R12896, EC 3.6.1.-). Catalysed by ADP-ribose diphosphatase: ENC22_25810.
